L-histidine biosynthesis in [Mannheimia] succiniciproducens MBEL55E

Class: Amino-acid biosynthesis. Proteins placed by automatic annotation (unreviewed entries).

Sub-pathway: L-histidine from 5-phospho-alpha-D-ribose 1-diphosphate
Step 3 of 9: phosphoribosyl-AMP cyclohydrolase (EC 3.5.4.19); phosphoribosyl-ATP diphosphatase (EC 3.6.1.31). Genes: hisI (MS1881, Q65RC2)
  1-(5-phospho-beta-D-ribosyl)-5'-AMP + H2O = 1-(5-phospho-beta-D-ribosyl)-5-[(5-phospho-beta-D-ribosylamino)methylideneamino]imidazole-4-carboxamide [RHEA:20049]
  1-(5-phospho-beta-D-ribosyl)-ATP + H2O = 1-(5-phospho-beta-D-ribosyl)-5'-AMP + diphosphate + H(+) [RHEA:22828]
